Arginine biosynthesis - Pseudomonas citronellolis
KEGG pathway pcq00220
Organism: Pseudomonas citronellolis (Prokaryotes > Bacteria > other Gammaproteobacteria > Pseudomonas)
Derived from the reference map by orthology, which does not show that the pathway is active here.
Class: Metabolism > Amino acid metabolism

Arginine biosynthesis, ornithine => arginine (module M00844, complete in this genome):
(1) Carbamoyl phosphate + L-Ornithine => L-Citrulline. Carbamoyl phosphate + L-Ornithine <=> Orthophosphate + L-Citrulline (R01398, EC 2.1.3.3). Catalysed by ornithine carbamoyltransferase: argF (PcP3B5_14020), arcB_2 (PcP3B5_59210).
(2) L-Citrulline + L-Aspartate => N-(L-Arginino)succinate. ATP + L-Citrulline + L-Aspartate <=> AMP + Diphosphate + N-(L-Arginino)succinate (R01954, EC 6.3.4.5). Catalysed by argininosuccinate synthase: argG (PcP3B5_14120).
(3) N-(L-Arginino)succinate => L-Arginine + Fumarate. N-(L-Arginino)succinate <=> Fumarate + L-Arginine (R01086, EC 4.3.2.1). Catalysed by argininosuccinate lyase: argH1 (PcP3B5_04170).

Arginine biosynthesis, glutamate => acetylcitrulline => arginine (module M00845, partly present):
(1) L-Glutamate => N-Acetyl-L-glutamate. Acetyl-CoA + L-Glutamate <=> CoA + N-Acetyl-L-glutamate (R00259, EC 2.3.1.1). Catalysed by glutamate N-acetyltransferase / amino-acid N-acetyltransferase: argJ (PcP3B5_12310); amino-acid N-acetyltransferase: argA (PcP3B5_02860); N-acetylglutamate synthase: ypeA (PcP3B5_10670).
(2) N-Acetyl-L-glutamate => N-Acetyl-L-glutamate 5-phosphate. ATP + N-Acetyl-L-glutamate <=> ADP + N-Acetyl-L-glutamate 5-phosphate (R02649, EC 2.7.2.8). Catalysed by acetylglutamate kinase: argB (PcP3B5_60570).
(3) N-Acetyl-L-glutamate 5-phosphate => N-Acetyl-L-glutamate 5-semialdehyde. N-Acetyl-L-glutamate 5-semialdehyde + Orthophosphate + NADP+ <=> N-Acetyl-L-glutamate 5-phosphate + NADPH + H+ (R03443, EC 1.2.1.38). Catalysed by N-acetyl-gamma-glutamyl-phosphate reductase: argC (PcP3B5_07240).
(4) N-Acetyl-L-glutamate 5-semialdehyde => N-Acetylornithine. Reaction R02283. No gene is listed for this step.
(5) N-Acetylornithine + Carbamoyl phosphate => N-Acetyl-L-citrulline. Reaction R07245. No gene is listed for this step.
(6) N-Acetyl-L-citrulline => L-Citrulline. N-Acetyl-L-citrulline + H2O <=> Acetate + L-Citrulline (R09107, EC 3.5.1.16). Catalysed by acetylornithine deacetylase: argE_1 (PcP3B5_02850), argE_2 (PcP3B5_61580).
(7) L-Citrulline + L-Aspartate => N-(L-Arginino)succinate. Reaction R01954 (argG), as in step 2 of module M00844.
(8) N-(L-Arginino)succinate => L-Arginine + Fumarate. Reaction R01086 (argH1), as in step 3 of module M00844.

Ornithine biosynthesis, glutamate => ornithine (module M00028, partly present):
(1) L-Glutamate => N-Acetyl-L-glutamate. Reaction R00259 (argJ, argA, ypeA), as in step 1 of module M00845.
(2) N-Acetyl-L-glutamate => N-Acetyl-L-glutamate 5-phosphate. Reaction R02649 (argB), as in step 2 of module M00845.
(3) N-Acetyl-L-glutamate 5-phosphate => N-Acetyl-L-glutamate 5-semialdehyde. Reaction R03443 (argC), as in step 3 of module M00845.
(4) N-Acetyl-L-glutamate 5-semialdehyde => N-Acetylornithine. Reaction R02283. No gene is listed for this step.
(5) N-Acetylornithine => L-Ornithine. N-Acetylornithine + H2O <=> Acetate + L-Ornithine (R00669, EC 3.5.1.16). Catalysed by acetylornithine deacetylase: argE_1, argE_2. Alternatively: N-Acetylornithine + L-Glutamate <=> L-Ornithine + N-Acetyl-L-glutamate (R02282, EC 2.3.1.35). Catalysed by glutamate N-acetyltransferase / amino-acid N-acetyltransferase: argJ.

Ornithine-ammonia cycle (module M00978, partly present):
(1) Ammonia => L-Glutamine. ATP + L-Glutamate + Ammonia <=> ADP + Orthophosphate + L-Glutamine (R00253, EC 6.3.1.2). Catalysed by glutamine synthetase: puuA_1 (PcP3B5_02390), puuA_2 (PcP3B5_06470), puuA_3 (PcP3B5_15970), puuA_4 (PcP3B5_33630), glnT_1 (PcP3B5_34430), puuA_5 (PcP3B5_34920), glnT_2 (PcP3B5_54820), glnA (PcP3B5_58660), puuA_6 (PcP3B5_59770), puuA_7 (PcP3B5_59800).
(2) L-Glutamine => Carbamoyl phosphate. 2 ATP + L-Glutamine + HCO3- + H2O <=> 2 ADP + Orthophosphate + L-Glutamate + Carbamoyl phosphate (R00575, EC 6.3.5.5). Catalysed by carbamoyl-phosphate synthase large subunit: carB (PcP3B5_54310); carbamoyl-phosphate synthase small subunit: carA (PcP3B5_54330).
(3) Carbamoyl phosphate => L-Citrulline. Reaction R01398 (argF, arcB_2), as in step 1 of module M00844.
(4) L-Citrulline => N-(L-Arginino)succinate. Reaction R01954 (argG), as in step 2 of module M00844.
(5) N-(L-Arginino)succinate => L-Arginine. Reaction R01086 (argH1), as in step 3 of module M00844.
(6) L-Arginine => CO2 + Ammonia. Reaction R13308. No gene is listed for this step.

Further reactions:
L-Glutamate <=> Ammonia. L-Glutamate + NAD+ + H2O <=> 2-Oxoglutarate + Ammonia + NADH + H+ (R00243, EC 1.4.1.2). Catalysed by glutamate dehydrogenase: gdhB (PcP3B5_18550).
Ammonia <=> Carbamoyl phosphate. ATP + Ammonia + HCO3- <=> ADP + Carbamoyl phosphate + H2O (R00150, EC 2.7.2.2). Catalysed by carbamate kinase: arcC1_1 (PcP3B5_20820), arcC1_2 (PcP3B5_59220).
L-Glutamate <=> Ammonia. L-Glutamate + NADP+ + H2O <=> 2-Oxoglutarate + Ammonia + NADPH + H+ (R00248, EC 1.4.1.4). Catalysed by glutamate dehydrogenase (NADP+): gdhA (PcP3B5_10140).
L-Arginine <=> L-Citrulline. L-Arginine + H2O <=> L-Citrulline + Ammonia (R00552, EC 3.5.3.6). Catalysed by arginine deiminase: arcA_2 (PcP3B5_59200).
L-Glutamine => Ammonia. L-Glutamine + H2O <=> L-Glutamate + Ammonia (R00256, EC 6.3.5.5). Catalysed by carbamoyl-phosphate synthase large subunit: carB; carbamoyl-phosphate synthase small subunit: carA.
Urea <=> Urea-1-carboxylate. ATP + Urea + HCO3- <=> ADP + Orthophosphate + Urea-1-carboxylate (R00774, EC 6.3.4.6). Catalysed by urea/guanidine carboxylase: accA1_3 (PcP3B5_39090).
Urea-1-carboxylate => CO2. Urea-1-carboxylate + H2O <=> 2 CO2 + 2 Ammonia (R00005, EC 3.5.1.54). Catalysed by allophanate hydrolase: atzF (PcP3B5_39100).
Urea => Ammonia + HCO3-. Urea + 2 H2O <=> HCO3- + 2 Ammonia (R13420, EC 3.5.1.5). Catalysed by urease subunit alpha: ureC (PcP3B5_56120); urease subunit beta: ureB (PcP3B5_56110); urease subunit gamma: ureA (PcP3B5_56090).
2-Oxoglutarate => L-Glutamate. L-Alanine + 2-Oxoglutarate <=> Pyruvate + L-Glutamate (R00258, EC 2.6.1.2). Catalysed by alanine-synthesizing transaminase: alaA (PcP3B5_20670).
2-Oxoglutarate => L-Glutamate. L-Aspartate + 2-Oxoglutarate <=> Oxaloacetate + L-Glutamate (R00355, EC 2.6.1.1). Catalysed by aspartate aminotransferase: aspC_1 (PcP3B5_43930).

Compounds on the reference map, across all species:
CO2; Ammonia; L-Glutamate; 2-Oxoglutarate; L-Aspartate; L-Arginine; L-Glutamine; L-Ornithine; Urea; Fumarate; Carbamoyl phosphate; L-Citrulline; N-Acetylornithine; N-Acetyl-L-glutamate; Urea-1-carboxylate; N-Acetyl-L-glutamate 5-semialdehyde; N-(L-Arginino)succinate; N-Acetyl-L-glutamate 5-phosphate; N-Acetyl-L-citrulline; LysW-L-glutamate; LysW-L-glutamyl 5-phosphate; LysW-L-glutamate 5-semialdehyde; LysW-L-ornithine

Modules complete in this genome:
Arginine biosynthesis, ornithine => arginine (M00844)

Related pathways:
Citrate cycle (TCA cycle); Pyrimidine metabolism; Alanine, aspartate and glutamate metabolism; Arginine and proline metabolism; D-Amino acid metabolism; Nitrogen metabolism
